TNFRSF1A: predicted functional interactions
Reactome functional interaction network. Organism: Homo sapiens.

TNFRSF1A has a predicted functional interaction (classifier score) with BABAM2 (0.91), CYBA (0.92), MAPK1 (0.92), RFK (0.91), SYK (0.92), TNFRSF10B (0.93), TNFSF13 (0.88), TNIP1 (0.91), TRAF3 (0.89).